GMP biosynthesis in Pachysolen tannophilus NRRL Y-2460

Class: Purine metabolism. Proteins placed by automatic annotation (unreviewed entries).

Sub-pathway: GMP from XMP (L-Gln route)
Step 1 of 1: GMP synthase (glutamine-hydrolyzing) (EC 6.3.5.2). Genes: PACTADRAFT_49996 (A0A1E4TUB3)
  XMP + L-glutamine + ATP + H2O = GMP + L-glutamate + AMP + diphosphate + 2 H(+) [RHEA:11680]
